One subsystem of EMBL GEMs Francisella persica ATCC VR 331, a genome-scale metabolic model of Francisella persica ATCC VR 331: 101 reactions and 67 genes.
The model file names no subsystems; reactions are grouped by the subsystem or pathway that their identifiers have in BiGG, VMH, KEGG or MetaCyc, so a group may be only a fragment of its pathway.

- Chorismate + L-Glutamine => 4-amino-4-deoxychorismate + L-Glutamate in the cytosol. 4-amino-4-deoxychorismate synthase (EC 2.6.1.85), encoded by WP_064461151.1.
- 4-amino-4-deoxychorismate => 4-Aminobenzoate + H+ + Pyruvate in the cytosol. 4-aminobenzoate synthase (EC 4.1.3.38), encoded by WP_064461151.1.
- 4-Aminobenzoate + 6-hydroxymethyl-dihydropterin pyrophosphate => Dihydropteroate + Diphosphate in the cytosol. Dihydropteroate synthase (EC 2.5.1.15), encoded by WP_068594373.1.
- ATP + Dihydropteroate + L-Glutamate => ADP + 7,8-Dihydrofolate + H+ + Phosphate in the cytosol. Dihydrofolate synthase (EC 6.3.2.17), encoded by WP_064461431.1 or WP_068594373.1.
- 7,8-Dihydrofolate + H+ + Nicotinamide adenine dinucleotide phosphate - reduced <=> Nicotinamide adenine dinucleotide phosphate + 5,6,7,8-Tetrahydrofolate in the cytosol. Dihydrofolate reductase (EC 1.5.1.3), encoded by WP_082343472.1.
- Glyceraldehyde 3-phosphate + H+ + Pyruvate => CO2 + 1-deoxy-D-xylulose 5-phosphate in the cytosol. 1-deoxy-D-xylulose 5-phosphate synthase (EC 2.2.1.7), encoded by WP_064460970.1.
- 1-deoxy-D-xylulose 5-phosphate + H+ + Nicotinamide adenine dinucleotide phosphate - reduced => 2-C-methyl-D-erythritol 4-phosphate + Nicotinamide adenine dinucleotide phosphate in the cytosol. 1-deoxy-D-xylulose reductoisomerase (EC 1.1.1.267), encoded by WP_064460735.1.
- 2-C-methyl-D-erythritol 4-phosphate + CTP + H+ => 4-(cytidine 5'-diphospho)-2-C-methyl-D-erythritol + Diphosphate in the cytosol. 2-C-methyl-D-erythritol 4-phosphate cytidylyltransferase (EC 2.7.7.60), encoded by WP_064461140.1.
- 4-(cytidine 5'-diphospho)-2-C-methyl-D-erythritol + ATP => 2-phospho-4-(cytidine 5'-diphospho)-2-C-methyl-D-erythritol + ADP + H+ in the cytosol. 4-(cytidine 5'-diphospho)-2-C-methyl-D-erythritol kinase (EC 2.7.1.148), encoded by WP_064461528.1.
- 2-phospho-4-(cytidine 5'-diphospho)-2-C-methyl-D-erythritol => 2-C-methyl-D-erythritol 2,4-cyclodiphosphate + CMP in the cytosol. 2-C-methyl-D-erythritol 2,4-cyclodiphosphate synthase (EC 4.6.1.12), encoded by WP_064461085.1.
- 2-C-methyl-D-erythritol 2,4-cyclodiphosphate + Nicotinamide adenine dinucleotide - reduced => 1-hydroxy-2-methyl-2-(E)-butenyl 4-diphosphate + H2O + Nicotinamide adenine dinucleotide in the cytosol. 2C-methyl-D-erythritol 2,4 cyclodiphosphate dehydratase, encoded by WP_064461225.1.
- H+ + 1-hydroxy-2-methyl-2-(E)-butenyl 4-diphosphate + Nicotinamide adenine dinucleotide - reduced => Dimethylallyl diphosphate + H2O + Nicotinamide adenine dinucleotide in the cytosol. 1-hydroxy-2-methyl-2-(E)-butenyl 4-diphosphate reductase (dmpp) (EC 1.17.1.2), encoded by WP_064461393.1 or WP_064461521.1.
- Dimethylallyl diphosphate + Isopentenyl diphosphate => Geranyl diphosphate + Diphosphate in the cytosol. Dimethylallyltranstransferase (EC 2.5.1.1), encoded by WP_064460745.1.
- Geranyl diphosphate + Isopentenyl diphosphate => Farnesyl diphosphate + Diphosphate in the cytosol. Geranyltranstransferase (EC 2.5.1.10), encoded by WP_064460745.1.
- Farnesyl diphosphate + 5 Isopentenyl diphosphate => All-trans-Octaprenyl diphosphate + 5 Diphosphate in the cytosol. Octaprenyl pyrophosphate synthase (EC 2.5.1.90), encoded by WP_064461023.1.
- 1,4-Dihydroxy-2-naphthoate + All-trans-Octaprenyl diphosphate => 2-Demethylmenaquinone 8 + CO2 + H+ + Diphosphate in the cytosol. 1,4-dihydroxy-2-naphthoate octaprenyltransferase, no gene assigned.
- 2-Demethylmenaquinone 8 + S-Adenosyl-L-methionine => S-Adenosyl-L-homocysteine + H+ + Menaquinone 8 in the cytosol. S-adenosylmethione:2-demethylmenaquinone methyltransferase, encoded by WP_064461329.1.
- 4-Hydroxybenzoate + All-trans-Octaprenyl diphosphate => 3-Octaprenyl-4-hydroxybenzoate + Diphosphate in the cytosol. Hydroxybenzoate octaprenyltransferase (EC 2.5.1.39), encoded by WP_064461384.1.
- 3-Octaprenyl-4-hydroxybenzoate + H+ => 2-Octaprenylphenol + CO2 in the cytosol. Octaprenyl-hydroxybenzoate decarboxylase (EC 4.1.1.98), no gene assigned.
- 2-Octaprenylphenol + 0.5 O2 => 2-Octaprenyl-6-hydroxyphenol in the cytosol. 2-Octaprenylphenol hydroxylase, encoded by WP_064461330.1.
- Farnesyl diphosphate + 8 Isopentenyl diphosphate => 8 Diphosphate + Undecaprenyl diphosphate in the cytosol. Undecaprenyl diphosphate synthase (EC 2.5.1, 2.5.1.31, 2.5.1.), encoded by WP_064461467.1.
- H+ + 1-hydroxy-2-methyl-2-(E)-butenyl 4-diphosphate + Nicotinamide adenine dinucleotide - reduced => H2O + Isopentenyl diphosphate + Nicotinamide adenine dinucleotide in the cytosol. 1-hydroxy-2-methyl-2-(E)-butenyl 4-diphosphate reductase (ipdp) (EC 1.17.1.2), encoded by WP_064461393.1 or WP_064461521.1.
- ATP + L-Cysteine + L-Glutamate => ADP + Gamma-L-Glutamyl-L-cysteine + H+ + Phosphate in the cytosol. Gamma-glutamylcysteine synthetase (EC 6.3.2.2), encoded by WP_064461427.1.
- ATP + Gamma-L-Glutamyl-L-cysteine + Glycine => ADP + Reduced glutathione + H+ + Phosphate in the cytosol. Glutathione synthetase (EC 6.3.2.3), encoded by WP_064461161.1.
- Oxidized glutathione + H+ + Nicotinamide adenine dinucleotide phosphate - reduced <=> 2 Reduced glutathione + Nicotinamide adenine dinucleotide phosphate in the cytosol. Glutathione oxidoreductase (EC 1.8.1.7), encoded by WP_064461148.1.
- ATP + L-Glutamate + TRNA (Glu) => AMP + L-Glutamyl-tRNA(Glu) + Diphosphate in the cytosol. Glutamyl-tRNA synthetase (EC 6.1.1.24), encoded by WP_064461473.1.
- L-Glutamyl-tRNA(Glu) + H+ + Nicotinamide adenine dinucleotide phosphate - reduced => L-Glutamate 1-semialdehyde + Nicotinamide adenine dinucleotide phosphate + TRNA (Glu) in the cytosol. Glutamyl-tRNA reductase (EC 1.2.1.70), encoded by WP_064460702.1.
- L-Glutamate 1-semialdehyde <=> 5-Amino-4-oxopentanoate in the cytosol. Glutamate-1-semialdehyde aminotransferase (EC 5.4.3.8), encoded by WP_064461160.1.
- 2 5-Amino-4-oxopentanoate => H+ + 2 H2O + Porphobilinogen in the cytosol. Porphobilinogen synthase (EC 4.2.1.24), encoded by WP_064460904.1.
- H2O + 4 Porphobilinogen => Hydroxymethylbilane + 4 Ammonium in the cytosol. Hydroxymethylbilane synthase (EC 4.3.1.8), encoded by WP_064461532.1.
- Hydroxymethylbilane => H2O + Uroporphyrinogen III in the cytosol. Uroporphyrinogen-III synthase (EC 4.2.1.75), no gene assigned.
- 4 H+ + Uroporphyrinogen III => 4 CO2 + Coproporphyrinogen III in the cytosol. Uroporphyrinogen decarboxylase (uroporphyrinogen III) (EC 4.1.1.37), encoded by WP_064461646.1.
- Coproporphyrinogen III + 2 H+ + O2 => 2 CO2 + 2 H2O + Protoporphyrinogen IX in the cytosol. Coproporphyrinogen oxidase (O2 required) (EC 1.3.3.3), encoded by WP_064461034.1.
- 1.5 O2 + Protoporphyrinogen IX => 3 H2O + Protoporphyrin in the cytosol. Protoporphyrinogen oxidase (aerobic) (EC 1.3.3.4), encoded by WP_064460704.1.
- Fe2+ + Protoporphyrin => 2 H+ + Protoheme in the cytosol. Ferrochelatase (EC 4.99.1.1), encoded by WP_064461051.1.
- 2 S-Adenosyl-L-methionine + Coproporphyrinogen III => 2 CO2 + 2 5'-Deoxyadenosine + 2 L-Methionine + Protoporphyrinogen IX in the cytosol. Oxygen Independent coproporphyrinogen-III oxidase (EC 1.3.99.22), encoded by WP_064461704.1.
- 5'-Deoxyadenosine + H2O => 5'-deoxyribose + Adenine in the cytosol. 5'-deoxyadenosine nuclosidase, no gene assigned.
- 2-Demethylmenaquinol 8 + S-Adenosyl-L-methionine => S-Adenosyl-L-homocysteine + H+ + Menaquinol 8 in the cytosol. S-adenosylmethione:2-demthylmenaquinole methyltransferase (menaquinone 8) (EC 2.1.1.163), encoded by WP_064461329.1.
- L-Aspartate + Fumarate => H+ + Iminoaspartate + Succinate in the cytosol. L-aspartate oxidase (EC 1.5.99), no gene assigned.
- Dihydroxyacetone phosphate + Iminoaspartate => 2 H2O + Phosphate + Quinolinate in the cytosol. Quinolinate synthase (EC 2.5.1.72), encoded by WP_064460995.1.
- 2 H+ + 5-Phospho-alpha-D-ribose 1-diphosphate + Quinolinate => CO2 + Nicotinate D-ribonucleotide + Diphosphate in the cytosol. Nicotinate-nucleotide diphosphorylase (carboxylating) (EC 2.4.2.19), encoded by WP_064460994.1.
- L-Cysteine + Dethiobiotin => L-Alanine + Biotin + 2 H+ in the cytosol. Biotin synthase (ala-L producing), encoded by WP_064461748.1.
- L-Alanine + Pyridoxal 5'-phosphate => Pyridoxamine 5'-phosphate + Pyruvate in the cytosol. Alanine transaminase, encoded by WP_064461294.1.
- H2O + Pyridoxamine 5'-phosphate => Phosphate + Pyridoxamine in the cytosol. Hypothetical enyme (EC 3.1.3.74), no gene assigned.
- ATP + Pyridoxamine => ADP + H+ + Pyridoxamine 5'-phosphate in the cytosol. Pyridoxamine kinase (EC 2.7.1.35), encoded by WP_064461487.1.
- H2O + O2 + Pyridoxamine 5'-phosphate => Hydrogen peroxide + Ammonium + Pyridoxal 5'-phosphate in the cytosol. Pyridoxamine 5'-phosphate oxidase (EC 1.4.3.5), no gene assigned.
- D-Alanine + Pyridoxal 5'-phosphate => Pyridoxamine 5'-phosphate + Pyruvate in the cytosol. D-alanine transaminase, encoded by WP_064461294.1.
- H2O + Pyridoxal 5'-phosphate => Phosphate + Pyridoxal in the cytosol. Pyridoxal 5-phosphate phosphatase (EC 3.1.3.74), encoded by WP_064461487.1.
- ATP + Pyridoxal => ADP + H+ + Pyridoxal 5'-phosphate in the cytosol. Pyridoxal kinase (EC 2.7.1.35), encoded by WP_064461487.1.
- Dethiobiotin + 2 Sulfur <=> Biotin + Hydrogen sulfide in the cytosol. Biotin synthase (EC 2.8.1.6), no gene assigned.
- S-Adenosyl-L-methionine + Dethiobiotin + Sulfur => Biotin + 5'-Deoxyadenosine + H+ + L-Methionine in the cytosol. Biotin synthase (EC 2.8.1.6), encoded by WP_064461748.1.
- D-Ribulose 5-phosphate => 3,4-dihydroxy-2-butanone 4-phosphate + Formate + H+ in the cytosol. 3,4-Dihydroxy-2-butanone-4-phosphate synthase (EC 4.1.99.12), encoded by WP_064461791.1.
- 4-(1-D-Ribitylamino)-5-aminouracil + 3,4-dihydroxy-2-butanone 4-phosphate => 6,7-Dimethyl-8-(1-D-ribityl)lumazine + 2 H2O + Phosphate in the cytosol. Riboflavin synthase (EC 2.5.1.78), encoded by WP_064461546.1 or (WP_064461546.1 and WP_064461547.1).
- 2 6,7-Dimethyl-8-(1-D-ribityl)lumazine => 4-(1-D-Ribitylamino)-5-aminouracil + Riboflavin in the cytosol. Riboflavin synthase (EC 2.5.1.9), encoded by WP_064461546.1 or WP_064461547.1 or (WP_064461546.1 and WP_064461547.1).
- ATP + Riboflavin => ADP + FMN + H+ in the cytosol. Riboflavin kinase (EC 2.7.1.26), encoded by WP_064461340.1.
- ATP + FMN + H+ => Flavin adenine dinucleotide oxidized + Diphosphate in the cytosol. FMN adenylyltransferase (EC 2.7.7.2), encoded by WP_064461340.1.
- 2,3-dihydroxybenzoylserine + H2O => 2,3-Dihydroxybenzoate + H+ + L-Serine in the cytosol. 2 3 dihydroxybenzoylserine hydrolase, no gene assigned.
- 2,3-Dihydroxybenzoate + ATP => (2,3-Dihydroxybenzoyl)adenylate + Diphosphate in the cytosol. 2,3-dihydroxybenzoate adenylate synthase (EC 2.7.7.58), no gene assigned.
- 3 (2,3-Dihydroxybenzoyl)adenylate + 3 L-seryl-AMP => 6 AMP + Enterochelin + 6 H+ in the cytosol. Enterochelin synthase, no gene assigned.
- ATP + H+ + L-Serine <=> Diphosphate + L-seryl-AMP in the cytosol. (L-seryl)adenylate synthase, encoded by WP_068594354.1.
- ATP + GDP => AMP + H+ + Guanosine 3',5'-bis(diphosphate) in the cytosol. GDP diphosphokinase (EC 2.7.6.5), encoded by WP_064461254.1 or WP_064461718.1.
- H2O + Guanosine 3',5'-bis(diphosphate) => GDP + Diphosphate in the cytosol. Guanosine-3',5'-bis(diphosphate) 3'-diphosphatase (EC 3.1.7.2), encoded by WP_064461254.1.
- GTP + H2O => 2-Amino-4-hydroxy-6-(erythro-1,2,3-trihydroxypropyl)dihydropteridine triphosphate + Formate + H+ in the cytosol. GTP cyclohydrolase I (EC 3.5.4.16), encoded by WP_064461149.1.
- 2-Amino-4-hydroxy-6-(erythro-1,2,3-trihydroxypropyl)dihydropteridine triphosphate + H2O => Dihydroneopterin monophosphate + H+ + Diphosphate in the cytosol. Dihydroneopterin triphosphate pyrophosphatase (EC 3.6.1.67), encoded by WP_064460697.1 or WP_064460997.1 or WP_064461377.1.
- Dihydroneopterin monophosphate + H2O => Dihydroneopterin + Phosphate in the cytosol. Dihydroneopterin monophosphate dephosphorylase (EC 3.6.1.-), encoded by WP_064460697.1 or WP_064460997.1 or WP_064461377.1.
- Dihydroneopterin <=> 6-hydroxymethyl dihydropterin + Glycolaldehyde in the cytosol. Dihydroneopterin aldolase reversible (EC 4.1.2.25), no gene assigned.
- 6-hydroxymethyl dihydropterin + ATP => 6-hydroxymethyl-dihydropterin pyrophosphate + AMP + H+ in the cytosol. 6-hydroxymethyl-dihydropterin pyrophosphokinase (EC 2.7.6.3), encoded by WP_068594373.1.
- GTP + 3 H2O => 2,5-Diamino-6-(ribosylamino)-4-(3H)-pyrimidinone 5'-phosphate + Formate + 2 H+ + Diphosphate in the cytosol. GTP cyclohydrolase II (25drapp) (EC 3.5.4.25), encoded by WP_064461791.1.
- 2,5-Diamino-6-(ribosylamino)-4-(3H)-pyrimidinone 5'-phosphate + H+ + H2O => 5-Amino-6-(5'-phosphoribosylamino)uracil + Ammonium in the cytosol. Diaminohydroxyphosphoribosylaminopryrimidine deaminase (25drapp) (EC 3.5.4.26), encoded by WP_064461545.1.
- 5-Amino-6-(5'-phosphoribosylamino)uracil + H+ + Nicotinamide adenine dinucleotide phosphate - reduced => 5-Amino-6-(5'-phosphoribitylamino)uracil + Nicotinamide adenine dinucleotide phosphate in the cytosol. 5-amino-6-(5-phosphoribosylamino)uracil reductase (EC 1.1.1.193), encoded by WP_064461545.1 or (WP_064461546.1 and WP_064461547.1).
- 5-Amino-6-(5'-phosphoribitylamino)uracil + H2O => 4-(1-D-Ribitylamino)-5-aminouracil + Phosphate in the cytosol. Pyrimidine phosphatase (EC 3.1.3.-), encoded by WP_064461546.1 and WP_064461547.1.
- ATP + GTP => AMP + Guanosine 3'-diphosphate 5'-triphosphate + H+ in the cytosol. GTP diphosphokinase (EC 2.7.6.5), encoded by WP_064461718.1.
- Guanosine 3'-diphosphate 5'-triphosphate + H2O => GTP + Diphosphate in the cytosol. Guanosine 3'-diphosphate 5'-triphosphate 3'-diphosphatase (EC 3.1.7.2), encoded by WP_064461254.1.
- Guanosine 3'-diphosphate 5'-triphosphate + H2O => H+ + Phosphate + Guanosine 3',5'-bis(diphosphate) in the cytosol. Guanosine-5'-triphosphate,3'-diphosphate diphosphatase (EC 3.6.1.40), encoded by WP_064460797.1.
- H+ + Octanoyl-ACP (n-C8:0ACP) => Acyl carrier protein + Octanoate (protein bound) in the cytosol. Lipoyl(octanoyl) transferase, encoded by WP_064461016.1.
- [4Fe-4S] iron-sulfur cluster + 2 S-Adenosyl-L-methionine + H+ + Nicotinamide adenine dinucleotide + Octanoate (protein bound) => [2Fe-2S] iron-sulfur cluster + 2 5'-Deoxyadenosine + 2 Fe2+ + Lipoate (protein bound) + 2 L-Methionine + Nicotinamide adenine dinucleotide - reduced in the cytosol. Lipoate synthase, encoded by WP_064461752.1.
- [2Fe-2S] iron-sulfur cluster + S-Adenosyl-L-methionine + Dethiobiotin => [2Fe-1S] desulfurated iron-sulfur cluster + Biotin + 5'-Deoxyadenosine + H+ + L-Methionine in the cytosol. Biotin synthase, encoded by WP_064461748.1.
- [2Fe-1S] desulfurated iron-sulfur cluster + IscS with bound sulfur + IscU scaffold protein => 4 H+ + IscS sulfur acceptor protein + IscU with bound [2Fe-2S] cluster in the cytosol. ISC [2Fe-2S] regeneration, no gene assigned.
- L-Cysteine + IscS sulfur acceptor protein => L-Alanine + IscS with bound sulfur in the cytosol. ISC Cysteine desulfuration, encoded by WP_064461283.1.
- 4 H+ + IscU with bound [2Fe-2S] cluster => [2Fe-2S] iron-sulfur cluster + IscU scaffold protein in the cytosol. ISC [2Fe-2S] Transfer, no gene assigned.
- [2Fe-1S] desulfurated iron-sulfur cluster + ATP + H2O + SufBCD scaffold complex + SufSE with bound sulfur => ADP + 5 H+ + Phosphate + SufBCD with bound [2Fe-2S] cluster + SufSE sulfur acceptor complex in the cytosol. SUF [2Fe-2S] regeneration, encoded by WP_064460809.1 and WP_064460951.1 and WP_064460952.1 and WP_064460953.1 and WP_064461094.1.
- ATP + Flavin adenine dinucleotide reduced + 2 Fe2+ + H2O + SufBCD with bound [2Fe-2S] cluster + 2 SufSE with bound sulfur => ADP + Flavin adenine dinucleotide oxidized + 7 H+ + Phosphate + SufBCD with two bound [2Fe-2S] clusters + 2 SufSE sulfur acceptor complex in the cytosol. SUF [2Fe-2S] Synthesis II, no gene assigned.
- Flavin adenine dinucleotide reduced + 2 H+ + SufBCD with two bound [2Fe-2S] clusters => Flavin adenine dinucleotide oxidized + SufBCD with bound [4Fe-4S] cluster in the cytosol. SUF [4Fe-4S] Reduction, encoded by WP_064460951.1 and WP_064460952.1 and WP_064460953.1.
- 4 H+ + SufBCD with bound [4Fe-4S] cluster => [4Fe-4S] iron-sulfur cluster + SufBCD scaffold complex in the cytosol. SUF [4Fe-4S] Transfer, no gene assigned.
- L-Cysteine + SufSE sulfur acceptor complex => L-Alanine + SufSE with bound sulfur in the cytosol. SUF Cysteine desulfuration, encoded by WP_064460809.1 and WP_064461094.1.
- H2O + Nicotinamide adenine dinucleotide => AMP + 2 H+ + NMN in the cytosol. NAD diphosphatase (EC 3.6.1.9), encoded by WP_064460821.1.
- ATP + H+ + NMN => Nicotinamide adenine dinucleotide + Diphosphate in the cytosol. Nicotinamide-nucleotide adenylyltransferase (EC 2.7.7.18), encoded by WP_064460860.1.
- H2O + NMN => Ammonium + Nicotinate D-ribonucleotide in the cytosol. Nicotinamide-nucleotide amidase (EC 3.5.1.42), no gene assigned.
- ATP + Nicotinamide adenine dinucleotide => ADP + H+ + Nicotinamide adenine dinucleotide phosphate in the cytosol. NAD kinase (EC 2.7.1.23), encoded by WP_064460804.1.
- ATP + Deamino-NAD+ + Ammonium => AMP + H+ + Nicotinamide adenine dinucleotide + Diphosphate in the cytosol. NAD synthase (nh3) (EC 6.3.1.5), encoded by WP_064461307.1.
- O-Succinylbenzoyl-CoA => Coenzyme A + 1,4-Dihydroxy-2-naphthoate in the cytosol. Naphthoate synthase (EC 4.1.3.36), no gene assigned.
- ATP + H+ + Octanoate (n-C8:0) => AMP + Octanoate (protein bound) + Diphosphate in the cytosol. Octanoate non-lipoylated apo domain ligase, encoded by WP_064461172.1.
- ATP + (R)-Pantothenate => D-4'-Phosphopantothenate + ADP + H+ in the cytosol. Pantothenate kinase (EC 2.7.1.33), encoded by WP_064460820.1 or WP_064460940.1.
- D-4'-Phosphopantothenate + CTP + L-Cysteine => N-((R)-4-Phosphopantothenoyl)-L-cysteine + CMP + H+ + Diphosphate in the cytosol. Phosphopantothenate-cysteine ligase (EC 6.3.2.5), encoded by WP_064461052.1.
- N-((R)-4-Phosphopantothenoyl)-L-cysteine + H+ => CO2 + Pantetheine 4'-phosphate in the cytosol. Phosphopantothenoylcysteine decarboxylase (EC 4.1.1.36), encoded by WP_064461052.1.
- ATP + H+ + Pantetheine 4'-phosphate => Dephospho-CoA + Diphosphate in the cytosol. Pantetheine-phosphate adenylyltransferase (EC 2.7.7.3), encoded by WP_064461091.1.
- ATP + Dephospho-CoA => ADP + Coenzyme A + H+ in the cytosol. Dephospho-CoA kinase (EC 2.7.1.24), encoded by WP_064460728.1.
- ATP + Thiamin => ADP + H+ + Thiamin monophosphate in the cytosol. Thiamine kinase (EC 2.7.1.89), no gene assigned.
- ATP + Thiamin monophosphate => ADP + Thiamine diphosphate in the cytosol. Thiamine-phosphate kinase (EC 2.7.4.16), no gene assigned.
- H2O + Pyridoxine 5'-phosphate => Phosphate + Pyridoxine in the cytosol. Pyridoxine 5-phosphate phosphatase (EC 3.1.3.74), encoded by WP_064461487.1.
- ATP + Pyridoxine => ADP + H+ + Pyridoxine 5'-phosphate in the cytosol. Pyridoxine kinase (EC 2.7.1.35), encoded by WP_064461487.1.

Subsystem: Cofactor and Prosthetic Group Biosynthesis